AMP biosynthesis via de novo pathway in Stutzerimonas zhaodongensis

Class: Purine metabolism. Proteins placed by automatic annotation (unreviewed entries).

Sub-pathway: AMP from IMP
Step 1 of 2: adenylosuccinate synthase (EC 6.3.4.4). Genes: purA (EA797_03530, A0A3M2HQ52)
  IMP + L-aspartate + GTP = N(6)-(1,2-dicarboxyethyl)-AMP + GDP + phosphate + 2 H(+) [RHEA:15753]
Step 2 of 2: adenylosuccinate lyase (EC 4.3.2.2). Genes: EA797_04720 (A0A3M2I0U8)
  N(6)-(1,2-dicarboxyethyl)-AMP = fumarate + AMP [RHEA:16853]
  (2S)-2-[5-amino-1-(5-phospho-beta-D-ribosyl)imidazole-4-carboxamido]succinate = 5-amino-1-(5-phospho-beta-D-ribosyl)imidazole-4-carboxamide + fumarate [RHEA:23920]
